Protoporphyrin-IX biosynthesis in Helicobacter aurati

Class: Porphyrin-containing compound metabolism. Proteins placed by automatic annotation (unreviewed entries).

Sub-pathway: 5-aminolevulinate from L-glutamyl-tRNA(Glu)
Step 1 of 2: glutamyl-tRNA reductase (EC 1.2.1.70). Genes: hemA (CQA66_07645, A0A3D8J1H5)
  (S)-4-amino-5-oxopentanoate + tRNA(Glu) + NADP(+) = L-glutamyl-tRNA(Glu) + NADPH + H(+) [RHEA:12344]
Step 2 of 2: glutamate-1-semialdehyde 2,1-aminomutase (EC 5.4.3.8). Genes: hemL (CQA66_02170, A0A3D8J6L2)
  (S)-4-amino-5-oxopentanoate = 5-aminolevulinate [RHEA:14265]

Sub-pathway: coproporphyrinogen-III from 5-aminolevulinate
Step 1 of 4: porphobilinogen synthase (EC 4.2.1.24). Genes: CQA66_04275 (A0A3D8J5U4)
  2 5-aminolevulinate = porphobilinogen + 2 H2O + H(+) [RHEA:24064]
Step 2 of 4: hydroxymethylbilane synthase (EC 2.5.1.61). Genes: hemC (CQA66_04145, A0A3D8J6R5)
  4 porphobilinogen + H2O = hydroxymethylbilane + 4 NH4(+) [RHEA:13185]
Step 4 of 4: uroporphyrinogen decarboxylase (EC 4.1.1.37). Genes: hemE (CQA66_02180, A0A3D8J6F7)
  uroporphyrinogen III + 4 H(+) = coproporphyrinogen III + 4 CO2 [RHEA:19865]

Sub-pathway: protoporphyrinogen-IX from coproporphyrinogen-III (AdoMet route)
Step 1 of 1: coproporphyrinogen dehydrogenase (EC 1.3.98.3). Genes: hemN (CQA66_05925, A0A3D8J2A3)
  coproporphyrinogen III + 2 S-adenosyl-L-methionine = protoporphyrinogen IX + 2 5'-deoxyadenosine + 2 L-methionine + 2 CO2 [RHEA:15425]

Sub-pathway: protoporphyrin-IX from protoporphyrinogen-IX
Step 1 of 1. Genes: hemJ (CQA66_06620, A0A3D8J3K8)
  protoporphyrinogen IX + 3 A = protoporphyrin IX + 3 AH2 [RHEA:62000]
